# Lysine degradation - Streptococcus rubneri
KEGG pathway srun00310
Organism: Streptococcus rubneri (Prokaryotes > Bacteria > Bacilli > Streptococcus)
Genes are placed on KEGG's reference pathway by orthology. The organism may not use every step.
Only part of this genome's gene assignments is listed here.
Class: Metabolism > Amino acid metabolism

[Reactions]
- Enzyme N6-(dihydrolipoyl)lysine => Enzyme N6-(lipoyl)lysine. Enzyme N6-(dihydrolipoyl)lysine + NAD+ <=> Enzyme N6-(lipoyl)lysine + NADH + H+ (R07618, EC 1.8.1.4). Catalysed by dihydrolipoyl dehydrogenase: lpdA (LPB404_05585).
